# Fructose and mannose metabolism - Clostridium hylemonae
KEGG pathway chyl00051
Organism: Clostridium hylemonae (Prokaryotes > Bacteria > Clostridia > Lachnoclostridium)
The steps and any description are KEGG's general ones. This genome's genes are matched to them by orthology.
Class: Metabolism > Carbohydrate metabolism

[GDP-D-Rha biosynthesis, GDP-Man => GDP-D-Rha (module M01018, partly present)]
1) GDP-mannose => GDP-4-dehydro-6-deoxy-D-mannose. Reaction R00888. No gene is listed for this step.
2) GDP-4-dehydro-6-deoxy-D-mannose <=> GDP-6-deoxy-D-mannose. GDP-6-deoxy-D-mannose + NAD+ <=> GDP-4-dehydro-6-deoxy-D-mannose + NADH + H+ (R03397, EC 1.1.1.281). Catalysed by GDP-4-dehydro-6-deoxy-D-mannose reductase: gca (CE91St63_29530). Alternatively: GDP-6-deoxy-D-mannose + NADP+ <=> GDP-4-dehydro-6-deoxy-D-mannose + NADPH + H+ (R03399, EC 1.1.1.281). Catalysed by GDP-4-dehydro-6-deoxy-D-mannose reductase: gca.

[Further reactions]
D-Fructose => D-Fructose 6-phosphate. ATP + D-Fructose <=> ADP + D-Fructose 6-phosphate (R00760, EC 2.7.1.4). Catalysed by fructokinase: scrK_1 (CE91St63_10690), scrK_2 (CE91St63_30110).
D-Fructose 6-phosphate => D-Fructose 1,6-bisphosphate. ATP + D-Fructose 6-phosphate <=> ADP + D-Fructose 1,6-bisphosphate (R00756, EC 2.7.1.11). Catalysed by 6-phosphofructokinase 1: pfkA (CE91St63_03760); ATP-dependent phosphofructokinase / diphosphate-dependent phosphofructokinase: pfkA3 (CE91St63_01590), pfp_1 (CE91St63_06890), pfp_2 (CE91St63_07020).
D-Fructose 1,6-bisphosphate => D-Fructose 6-phosphate. D-Fructose 1,6-bisphosphate + H2O <=> D-Fructose 6-phosphate + Orthophosphate (R00762, EC 3.1.3.11). Catalysed by fructose-1,6-bisphosphatase III: fbp (CE91St63_24070).
D-Fructose 6-phosphate <=> D-Fructose 1,6-bisphosphate. Diphosphate + D-Fructose 6-phosphate <=> Orthophosphate + D-Fructose 1,6-bisphosphate (R00764, EC 2.7.1.90). Catalysed by ATP-dependent phosphofructokinase / diphosphate-dependent phosphofructokinase: pfkA3, pfp_1, pfp_2.
D-Fructose 1,6-bisphosphate <=> D-Glyceraldehyde 3-phosphate. D-Fructose 1,6-bisphosphate <=> Glycerone phosphate + D-Glyceraldehyde 3-phosphate (R01068, EC 4.1.2.13). Catalysed by fructose-bisphosphate aldolase, class II: fbaA (CE91St63_05520), CE91St63_09090, CE91St63_24750, CE91St63_29850, CE91St63_30060, CE91St63_30800, CE91St63_31930, CE91St63_33130.
D-Glyceraldehyde 3-phosphate <=> Glycerone phosphate (R01015, EC 5.3.1.1). Catalysed by triosephosphate isomerase (TIM): tpiA_1 (CE91St63_11580), tpiA_2 (CE91St63_16480).
D-Fructose 1-phosphate <=> Glycerone phosphate + D-Glyceraldehyde (R02568, EC 4.1.2.13). Catalysed by fructose-bisphosphate aldolase, class II: fbaA, CE91St63_09090, CE91St63_24750, CE91St63_29850, CE91St63_30060, CE91St63_30800, CE91St63_31930, CE91St63_33130.
D-Fructose 1-phosphate => D-Fructose 1,6-bisphosphate. ATP + D-Fructose 1-phosphate <=> ADP + D-Fructose 1,6-bisphosphate (R13203, EC 2.7.1.56). Catalysed by 1-phosphofructokinase: fruK (CE91St63_11100), CE91St63_31650.
D-Fructose => D-Fructose 1-phosphate. Protein N(pi)-phospho-L-histidine + D-Fructose <=> Protein histidine + D-Fructose 1-phosphate (R03232, EC 2.7.1.202). Catalysed by fructose PTS system EIIBC or EIIC component: fruABC (CE91St63_11110).
L-Rhamnulose => L-Rhamnulose 1-phosphate. ATP + L-Rhamnulose <=> ADP + L-Rhamnulose 1-phosphate (R03014, EC 2.7.1.5). Catalysed by rhamnulokinase: rhaB_1 (CE91St63_30400), CE91St63_31680, rhaB_2 (CE91St63_31920), rhaB_3 (CE91St63_31940).
L-Rhamnulose 1-phosphate => (S)-Lactaldehyde + Glycerone phosphate. L-Rhamnulose 1-phosphate <=> Glycerone phosphate + (S)-Lactaldehyde (R02263, EC 4.1.2.19). Catalysed by rhamnulose-1-phosphate aldolase: rhaD (CE91St63_31690).
D-Sorbitol <=> D-Fructose. D-Sorbitol + NAD+ <=> D-Fructose + NADH + H+ (R00875, EC 1.1.1.14). Catalysed by L-iditol 2-dehydrogenase: gutB_1 (CE91St63_12750), CE91St63_30320, CE91St63_30580, CE91St63_30870, ydjJ_3 (CE91St63_31610).
L-Fucose <=> L-Fuculose (R03163, EC 5.3.1.25, 5.3.1.3). Catalysed by L-fucose/D-arabinose isomerase: CE91St63_31890, fucI (CE91St63_31980).
L-Fuculose 1-phosphate => (S)-Lactaldehyde + Glycerone phosphate. L-Fuculose 1-phosphate <=> Glycerone phosphate + (S)-Lactaldehyde (R02262, EC 4.1.2.17). Catalysed by L-fuculose-phosphate aldolase: CE91St63_30360, CE91St63_31660, CE91St63_31900, CE91St63_32000, CE91St63_33220, CE91St63_33980.
D-Allose 6-phosphate <=> D-Allulose 6-phosphate (R09030, EC 5.3.1.6). Catalysed by ribose 5-phosphate isomerase B: CE91St63_31470, CE91St63_31720.
alpha-L-Fucopyranose <=> beta-L-Fucopyranose (R10764, EC 5.1.3.29). Catalysed by L-fucose mutarotase: fucU (CE91St63_19750).
